Nutrient uptake > nitrogen assimilation > nitrate uptake system > nitrate transporter (NRT2)
Oryza sativa Kitaake, MapMan bin assignment (PLAZA 5.0)

Identifier: 25.1.2.5
Parent bin: Nutrient uptake > nitrogen assimilation > nitrate uptake system

Genes assigned to this bin (4):
- OsKitaake02g010000
- OsKitaake01g203100
- OsKitaake01g294600
- OsKitaake02g010100
